MapMan bin: RNA processing > mRNA silencing > transacting siRNA pathway > stabilization factor (SGS3)
Species: Chenopodium quinoa
Database: MapMan bin assignment (MapMan store resource 546)
Identifier: 16.5.1.7
Parent bin: RNA processing > mRNA silencing > transacting siRNA pathway

Genes assigned to this bin (3):
- aur62000616-ra
- aur62006969-ra
- aur62006970-ra
